A KEGG organism pathway
Organism: Anthonomus grandis grandis (boll weevil) (Eukaryotes > Animals > Insects > Coleoptera)
The steps and any description are KEGG's general ones. This genome's genes are matched to them by orthology.
Only part of this genome's gene assignments is listed here.

[Reactions]
- (Glc)3 (GlcNAc)2 (Man)9 (PP-Dol)1 + Protein asparagine => Dolichyl diphosphate + (Glc)3 (GlcNAc)2 (Man)9 (Asn)1. Protein asparagine + G00008 <=> Dolichyl diphosphate + G00009 (R05976, EC 2.4.99.18). Catalysed by dolichyl-diphosphooligosaccharide---protein glycosyltransferase subunit 4: 126743086; dolichyl-diphosphooligosaccharide---protein glycosyltransferase: Stt3B (126738265), Stt3A (126744839); dolichyl-diphosphooligosaccharide---protein glycosyltransferase subunit 1 (ribophorin I): 126735385; dolichyl-diphosphooligosaccharide---protein glycosyltransferase subunit 2 (ribophorin II): OstDelta (126745658); dolichyl-diphosphooligosaccharide---protein glycosyltransferase subunit DAD1/OST2: Dad1 (126736664); dolichyl-diphosphooligosaccharide---protein glycosyltransferase subunit DDOST/WBP1: Ost48 (126746239); dolichyl-diphosphooligosaccharide---protein glycosyltransferase subunit MAGT1/TUSC3: Ostgamma (126738670); oligosaccharyltransferase complex subunit OSTC: 126743578; transmembrane protein 258: kud (126743360); dolichyl-diphosphooligosaccharide--protein glycosyltransferase subunit KCP2: 126748699.
- (GlcNAc)2 (Man)9 (Asn)1 => (GlcNAc)2 (Man)8 (Asn)1. H2O + G00011 <=> D-Mannose + G10694 (R06722, EC 3.2.1.209). Catalysed by endoplasmic reticulum Man9GlcNAc2 1,2-alpha-mannosidase: alpha-Man-Ib (126739403).
- (GlcNAc)2 (Man)8 (Asn)1 => (GlcNAc)2 (Man)5 (Asn)1. G10694 + 3 H2O <=> G00012 + 3 D-Mannose (R12479, EC 3.2.1.113). Catalysed by mannosyl-oligosaccharide alpha-1,2-mannosidase: alpha-Man-Ia (126748257).
- (GlcNAc)2 (Man)5 (Asn)1 => (GlcNAc)3 (Man)5 (Asn)1. UDP-N-acetyl-D-glucosamine + G00012 <=> UDP + G00013 (R05983, EC 2.4.1.101). Catalysed by alpha-1,3-mannosyl-glycoprotein beta-1,2-N-acetylglucosaminyltransferase: 126739511.
- (GlcNAc)3 (Man)5 (Asn)1 => (GlcNAc)3 (Man)3 (Asn)1. G00013 + 2 H2O <=> G00014 + 2 alpha-D-Mannose (R05984, EC 3.2.1.114). Catalysed by alpha-mannosidase II: 126742788.
- (GlcNAc)3 (Man)3 (Asn)1 => (GlcNAc)4 (Man)3 (Asn)1. UDP-N-acetyl-D-glucosamine + G00014 <=> UDP + G00015 (R05985, EC 2.4.1.143). Catalysed by alpha-1,6-mannosyl-glycoprotein beta-1,2-N-acetylglucosaminyltransferase: 126748392.
- (GlcNAc)4 (Man)3 (Asn)1 => Core fucose. GDP-L-fucose + G00015 <=> GDP + Core fucose (R05988, EC 2.4.1.68). Catalysed by glycoprotein 6-alpha-L-fucosyltransferase: FucT6 (126736989).
- (GlcNAc)4 (Man)3 (Xyl)1 (Asn)1 => (GlcNAc)4 (LFuc)1 (Man)3 (Xyl)1 (Asn)1. GDP-L-fucose + G00179 <=> GDP + G13056 (R09318, EC 2.4.1.214). Catalysed by glycoprotein 3-alpha-L-fucosyltransferase: 126740378.
- (GlcNAc)3 (Man)3 (Asn)1 => (GlcNAc)3 (LFuc)1 (Man)3 (Asn)1. GDP-L-fucose + G00014 <=> GDP + G10770 (R09319, EC 2.4.1.68). Catalysed by glycoprotein 6-alpha-L-fucosyltransferase: FucT6.
- (Gal)1 (GlcNAc)3 (LFuc)1 (Man)3 (Asn)1 => (Gal)1 (GlcNAc)2 (LFuc)1 (Man)3 (Asn)1. G13057 + H2O <=> N-Acetyl-D-glucosamine + G13058 (R09323, EC 3.2.1.52). Catalysed by hexosaminidase: 126736053, 126741083.
- (GlcNAc)3 (LFuc)1 (Man)3 (Asn)1 => (GlcNAc)3 (LFuc)2 (Man)3. GDP-L-fucose + G10770 <=> GDP + G05477 (R11318, EC 2.4.1.214). Catalysed by glycoprotein 3-alpha-L-fucosyltransferase: 126740378.
- (GlcNAc)3 (LFuc)2 (Man)3 => (GlcNAc)2 (LFuc)2 (Man)3 (Asn)1. G05477 + H2O <=> G10920 + N-Acetyl-D-glucosamine (R11317, EC 3.2.1.52). Catalysed by beta-hexosaminidase Fdl: Fdl (126743167), Nag3 (126747896).
- UDP-N-acetyl-D-glucosamine + N-Acetyl-D-glucosaminyldiphosphodolichol <=> UDP + N,N'-Chitobiosyldiphosphodolichol (R05970, EC 2.4.1.141). Catalysed by beta-1,4-N-acetylglucosaminyltransferase: Alg13 (126736455); beta-1,4-N-acetylglucosaminyltransferase: Alg14 (126743187).
- GDP-D-mannose + N,N'-Chitobiosyldiphosphodolichol <=> GDP + G00003 (R05972, EC 2.4.1.142). Catalysed by beta-1,4-mannosyltransferase: Alg1 (126747682).
- GDP-D-mannose + G00003 <=> GDP + G00004 (R05973, EC 2.4.1.132). Catalysed by alpha-1,3/alpha-1,6-mannosyltransferase: 126743631, 126747297.
- G00005 + GDP-D-mannose <=> G10526 + GDP (R06127, EC 2.4.1.131). Catalysed by alpha-1,2-mannosyltransferase: 126743089.
- G10526 + GDP-D-mannose <=> G00006 + GDP (R06128, EC 2.4.1.131). Catalysed by alpha-1,2-mannosyltransferase: 126743089.
- GDP-D-mannose + G00004 <=> GDP + G00005 (R06238, EC 2.4.1.257). Catalysed by alpha-1,3/alpha-1,6-mannosyltransferase: 126743631, 126747297.
- Dolichyl phosphate D-mannose + G00006 <=> Dolichyl phosphate + G10595 (R06258, EC 2.4.1.258). Catalysed by alpha-1,3-mannosyltransferase: Alg3 (126745204).
- Dolichyl phosphate D-mannose + G10596 <=> Dolichyl phosphate + G10597 (R06260, EC 2.4.1.260). Catalysed by alpha-1,6-mannosyltransferase: 126736639.
- Dolichyl phosphate D-mannose + G10597 <=> Dolichyl phosphate + G00007 (R06261, EC 2.4.1.261). Catalysed by alpha-1,2-mannosyltransferase: 126743809.

[Interactions and regulation (reference wiring, genes placed by orthology)]
- Key: -> activation, -| inhibition, => induced expression, =| repressed expression, --- binding, -+- dissociation, ..> indirect effect, -/- lost interaction, ... state change.
- alpha-Man-Ib is linked to alpha-Man-Ia (relation type not given)
- alpha-Man-Ia is linked to 126739511 [MGAT1] (relation type not given)
- 126739511 [MGAT1] is linked to 126742788 [MAN2] (relation type not given)
- 126742788 [MAN2] is linked to 126748392 [MGAT2] (relation type not given)
- 126740378 [glycoprotein 3-alpha-L-fucosyltransferase] is linked to Hexo1 group (Hexo1, Hexo2, 126734099 [HEXA_B], 126734232 [HEXA_B], 126750721 [HEXA_B]) (relation type not given)

[Other genes on the map]
- 126734099: beta-hexosaminidase subunit alpha-like [K12373; EC 3.2.1.52]
- 126734232: beta-hexosaminidase subunit alpha-like [K12373; EC 3.2.1.52]
- Hexo1 (126738386): chitooligosaccharidolytic beta-N-acetylglucosaminidase isoform X1 [K12373; EC 3.2.1.52]
- Hexo2 (126748288): chitooligosaccharidolytic beta-N-acetylglucosaminidase [K12373; EC 3.2.1.52]
- 126750721: chitooligosaccharidolytic beta-N-acetylglucosaminidase-like isoform X1 [K12373; EC 3.2.1.52]

The pathway described above: Various types of N-glycan biosynthesis - Anthonomus grandis grandis (boll weevil)
KEGG pathway agrg00513
Class: Metabolism > Glycan biosynthesis and metabolism

[Modules complete in this genome]
- N-glycosylation by oligosaccharyltransferase (M00072)
